Protein translocation > endoplasmic reticulum > co-translational insertion system > Sec61 subcomplex > subunit gamma
Manihot esculenta, MapMan bin assignment (MapMan store resource 540)

Identifier: 23.3.1.3.3
Parent bin: Protein translocation > endoplasmic reticulum > co-translational insertion system > Sec61 subcomplex

Genes assigned to this bin (3):
- LOC110600841 (protein transport protein Sec61 subunit gamma)
- LOC110605542 (protein transport protein Sec61 subunit gamma)
- LOC110605543 (protein transport protein Sec61 subunit gamma)
